# Amino acid metabolism > degradation > lysine > D-2-hydroxyglutarate dehydrogenase

Organism: Triticum turgidum
Source: MapMan bin assignment (PLAZA 5.0)

Genes assigned to this bin (2):
- TRITD2Av1G258890
- TRITD2Bv1G221460

Identifier: 4.2.4.4
Parent bin: Amino acid metabolism > degradation > lysine
